Organism: Rhizopus stolonifer. Proteins placed by automatic annotation (unreviewed entries).

Sub-pathway: malonyl-CoA from acetyl-CoA
Step 1 of 1: biotin carboxylase (EC 6.3.4.14); acetyl-CoA carboxylase (EC 6.4.1.2). Genes: ACC1_1 (CU098_000752, A0A367KSB9), ACC1_2 (CU098_003035, A0A367KTR3)
  N(6)-biotinyl-L-lysyl-[protein] + hydrogencarbonate + ATP = N(6)-carboxybiotinyl-L-lysyl-[protein] + ADP + phosphate + H(+) [RHEA:13501]
  hydrogencarbonate + acetyl-CoA + ATP = malonyl-CoA + ADP + phosphate + H(+) [RHEA:11308]

Pathway: malonyl-CoA biosynthesis (lipid metabolism) in Rhizopus stolonifer.
